# Carbon fixation pathways in prokaryotes - Parasalinivibrio latis
KEGG pathway plas00720
Organism: Parasalinivibrio latis (Prokaryotes > Bacteria > other Gammaproteobacteria > Parasalinivibrio)
Derived from the reference map by orthology, which does not show that the pathway is active here.
Only part of this genome's gene assignments is listed here.
Class: Metabolism > Energy metabolism

Reductive citrate cycle (Arnon-Buchanan cycle) (module M00173, partly present)
(1) Acetyl-CoA => Pyruvate. Reaction R01196 or R10866.
(2) Pyruvate => Phosphoenolpyruvate. Reaction R00199 or R00206.
(3) Phosphoenolpyruvate => Oxaloacetate. Orthophosphate + Oxaloacetate <=> H2O + Phosphoenolpyruvate + CO2 (R00345, EC 4.1.1.31). Catalysed by phosphoenolpyruvate carboxylase: ppc (NF212_00985).
(4) Oxaloacetate => (S)-Malate. (S)-Malate + NAD+ <=> Oxaloacetate + NADH + H+ (R00342, EC 1.1.1.37). Catalysed by malate dehydrogenase: mdh (NF212_15305).
(5) (S)-Malate <=> Fumarate. (S)-Malate <=> Fumarate + H2O (R01082, EC 4.2.1.2). Catalysed by fumarate hydratase, class I: NF212_07285.
(6) Fumarate <=> Succinate. Quinone + Succinate <=> Hydroquinone + Fumarate (R02164, EC 1.3.5.1). Catalysed by succinate dehydrogenase flavoprotein subunit: sdhA (NF212_12015); succinate dehydrogenase cytochrome b subunit: sdhC (NF212_12025); succinate dehydrogenase membrane anchor subunit: sdhD (NF212_12020); succinate dehydrogenase flavoprotein subunit: frdA (NF212_01455); succinate dehydrogenase iron-sulfur subunit: NF212_01450; succinate dehydrogenase subunit C: frdC (NF212_01445); succinate dehydrogenase subunit D: frdD (NF212_01440).
(7) Succinate => Succinyl-CoA. ATP + Succinate + CoA <=> ADP + Orthophosphate + Succinyl-CoA (R00405, EC 6.2.1.5). Catalysed by succinyl-CoA synthetase alpha subunit: sucD (NF212_11990); succinyl-CoA synthetase beta subunit: sucC (NF212_11995).
(8) Succinyl-CoA => 2-Oxoglutarate. Reaction R01197.
(9) 2-Oxoglutarate => Isocitrate. Isocitrate + NADP+ <=> 2-Oxoglutarate + CO2 + NADPH + H+ (R00267, EC 1.1.1.42). Catalysed by isocitrate dehydrogenase: icd (NF212_05915).
(10) Isocitrate => cis-Aconitate. Isocitrate <=> cis-Aconitate + H2O (R01900, EC 4.2.1.3). Catalysed by aconitate hydratase 2 / 2-methylisocitrate dehydratase: acnB (NF212_02205).
(11) cis-Aconitate => Citrate. Citrate <=> cis-Aconitate + H2O (R01325, EC 4.2.1.3). Catalysed by aconitate hydratase 2 / 2-methylisocitrate dehydratase: acnB.
(12) Citrate => (3S)-Citryl-CoA. Reaction R01322.
(13) (3S)-Citryl-CoA => Oxaloacetate + Acetyl-CoA. Reaction R00354.

Further reactions
- Acetyl-CoA => Malonyl-CoA. ATP + Acetyl-CoA + HCO3- <=> ADP + Orthophosphate + Malonyl-CoA (R00742, EC 6.4.1.2). Catalysed by acetyl-CoA carboxylase carboxyl transferase subunit beta: accD (NF212_12655); acetyl-CoA carboxylase biotin carboxyl carrier protein: accB (NF212_15685).
- Acetoacetyl-CoA => Acetyl-CoA. 2 Acetyl-CoA <=> CoA + Acetoacetyl-CoA (R00238, EC 2.3.1.9). Catalysed by acetyl-CoA C-acetyltransferase: NF212_13815.
- 10-Formyltetrahydrofolate => 5,10-Methenyltetrahydrofolate. 5,10-Methenyltetrahydrofolate + H2O <=> 10-Formyltetrahydrofolate + H+ (R01655, EC 3.5.4.9). Catalysed by methylenetetrahydrofolate dehydrogenase (NADP+) / methenyltetrahydrofolate cyclohydrolase: folD (NF212_12455).
- 5,10-Methenyltetrahydrofolate => 5,10-Methylenetetrahydrofolate. 5,10-Methylenetetrahydrofolate + NADP+ <=> 5,10-Methenyltetrahydrofolate + NADPH (R01220, EC 1.5.1.5). Catalysed by methylenetetrahydrofolate dehydrogenase (NADP+) / methenyltetrahydrofolate cyclohydrolase: folD.
- Acetyl-CoA <=> Acetyl phosphate. Acetyl-CoA + Orthophosphate <=> CoA + Acetyl phosphate (R00230, EC 2.3.1.8). Catalysed by phosphate acetyltransferase: pta (NF212_05130).
- Acetate => Acetyl-CoA. ATP + Acetate + CoA <=> AMP + Diphosphate + Acetyl-CoA (R00235, EC 6.2.1.1). Catalysed by acetyl-CoA synthetase: acs (NF212_15675).

Modules complete in this genome
- Phosphate acetyltransferase-acetate kinase pathway, acetyl-CoA => acetate (M00579)
